Gluconeogenesis in Novosphingobium barchaimii LL02

Class: Carbohydrate biosynthesis. Proteins placed by automatic annotation (unreviewed entries).

Member: glucose-6-phosphate isomerase (EC 5.3.1.9). Genes: pgi (V474_11050, A0A0J7Y7V2)
  alpha-D-glucose 6-phosphate = beta-D-fructose 6-phosphate [RHEA:11816]
Member: triose-phosphate isomerase (EC 5.3.1.1). Genes: tpiA (V474_08775, A0A0J7Y7J1)
  D-glyceraldehyde 3-phosphate = dihydroxyacetone phosphate [RHEA:18585]
Member: phosphoenolpyruvate carboxykinase (ATP) (EC 4.1.1.49). Genes: pckA (V474_10245, A0A0J7Y8C3)
  oxaloacetate + ATP = phosphoenolpyruvate + ADP + CO2 [RHEA:18617]
